Heparan sulfate biosynthesis in Necator americanus

Class: Glycan metabolism. Proteins placed by automatic annotation (unreviewed entries).

Member: protein xylosyltransferase (EC 2.4.2.26). Genes: NECAME_00367 (W2TAV8), NECAME_00368 (W2TBM3)
  L-seryl-[protein] + UDP-alpha-D-xylose = 3-O-(beta-D-xylosyl)-L-seryl-[protein] + UDP + H(+) [RHEA:50192]
Other members. Genes: NECAME_16910 (W2TTZ6)
